A KEGG organism pathway
Organism: Frieseomelitta varia (Eukaryotes > Animals > Insects > Hymenoptera)
The steps and any description are KEGG's general ones. This genome's genes are matched to them by orthology.

Interactions and regulation (reference wiring, genes placed by orthology):
* Key: -> activation, -| inhibition, => induced expression, =| repressed expression, --- binding, -+- dissociation, ..> indirect effect, -/- lost interaction, ... state change.
* Ctu1 -> Ctu2
* Nfs1 -> Uba4
* Urm1 -> Uba4
* Mocs2B --- Uba4

Genes:
* Nfs1 (122535886): cysteine desulfurase, mitochondrial [K04487; EC 2.8.1.7]
* Urm1 (122534643): ubiquitin-related modifier 1 [K12161]
* Uba4 (122537839): adenylyltransferase and sulfurtransferase MOCS3 [K11996; EC 2.7.7.80, 2.8.1.11]
* Ctu1 (122536158): cytoplasmic tRNA 2-thiolation protein 1 [K14168; EC 2.7.7.-]
* Ctu2 (122531397): cytoplasmic tRNA 2-thiolation protein 2 [K14169]
* Mocs2B (122537268): molybdopterin synthase catalytic subunit-like isoform X1 [K03635; EC 2.8.1.12]

Name of this pathway: Sulfur relay system - Frieseomelitta varia
KEGG pathway fvi04122
Class: Genetic Information Processing > Folding, sorting and degradation
